One subsystem of EMBL GEMs Zobellia uliginosa MAR 2009 138, a genome-scale metabolic model of Zobellia uliginosa MAR 2009 138: 47 reactions and 23 genes.
The model file names no subsystems; reactions are grouped by the subsystem or pathway that their identifiers have in BiGG, VMH, KEGG or MetaCyc, so a group may be only a fragment of its pathway.

1. 3-deoxy -D-manno-octulosonic -acid 8-phosphate synthase, EC 2.5.1.55
   D-Arabinose 5-phosphate + H2O + Phosphoenolpyruvate -> 3-Deoxy-D-manno-octulosonate 8-phosphate + Phosphate  (cytosol)
   Genes: WP_038238525.1

2. 3-deoxy-manno-octulosonate-8-phosphatase, EC 3.1.3.45
   H2O + 3-Deoxy-D-manno-octulosonate 8-phosphate -> 3-Deoxy-D-manno-2-octulosonate + Phosphate  (cytosol)
   Genes: WP_038233328.1

3. 3-deoxy-manno-octulosonate cytidylyltransferase, EC 2.7.7.38
   CTP + 3-Deoxy-D-manno-2-octulosonate -> CMP-3-deoxy-D-manno-octulosonate + Diphosphate  (cytosol)
   Genes: WP_081889183.1

4. 3-deoxy-D-manno-octulosonic acid transferase, EC 2.4.99.12
   CMP-3-deoxy-D-manno-octulosonate + 2,3,2'3'-Tetrakis(beta-hydroxymyristoyl)-D-glucosaminyl-1,6-beta-D-glucosamine 1,4'-bisphosphate -> CMP + H+ + KDO-lipid IV(A)  (cytosol)
   Genes: WP_038237831.1

5. 3-deoxy-D-manno-octulosonic acid transferase, EC 2.4.99.13
   CMP-3-deoxy-D-manno-octulosonate + KDO-lipid IV(A) -> CMP + H+ + KDO(2)-lipid IV(A)  (cytosol)
   Genes: WP_038237831.1

6. Endotoxin Synthesis (palmitoleoyl ACP)
   Cis-hexadec-9-enoyl-[acyl-carrier protein] (n-C16:1) + KDO(2)-lipid IV(A) -> Acyl carrier protein + KDO(2)-lipid IV(A) with palmitoleoyl  (cytosol)
   Genes: WP_038233056.1

7. UDP-N-acetylglucosamine acyltransferase, EC 2.3.1.129
   (R)-3-Hydroxytetradecanoyl-[acyl-carrier protein] + UDP-N-acetyl-D-glucosamine <-> Acyl carrier protein + UDP-3-O-(3-hydroxytetradecanoyl)-N-acetylglucosamine  (cytosol)
   Genes: WP_038232698.1

8. UDP-2-N-acetylglucose-2,3-diamine acyltransferase
   (R)-3-Hydroxytetradecanoyl-[acyl-carrier protein] + UDP-2-N-acetylglucose-2,3-diamine <-> Acyl carrier protein + H+ + UDP-3-N-(3-hydroxytetradecanoyl)-2-N-acetylglucosediamine  (cytosol)
   Genes: WP_038232698.1

9. UDP-3-N-2-N-acetylglucosediamine deacetylase
   H2O + UDP-3-N-(3-hydroxytetradecanoyl)-2-N-acetylglucosediamine -> Acetate + UDP-3-N-(3-hydroxytetradecanoyl)-glucose-2,3-diamine  (cytosol)

10. UDP-3-N-(3-hydroxymyristoyl)glucosediamine 2-N-acyltransferase
   (R)-3-Hydroxytetradecanoyl-[acyl-carrier protein] + UDP-3-N-(3-hydroxytetradecanoyl)-glucose-2,3-diamine -> Acyl carrier protein + H+ + UDP-2,3-bis(3-hydroxytetradecanoyl)glucosediamine  (cytosol)
   Genes: WP_038232696.1

11. Lipid A disaccaride synthase (glucosediaminyl)
   2,3-Bis(3-hydroxytetradecanoyl)-beta-D-glucosediamine 1-phosphate + UDP-2,3-bis(3-hydroxytetradecanoyl)glucosediamine -> H+ + UDP + Lipid A Disaccharide (glucosediaminyl)  (cytosol)
   Genes: WP_038235758.1

12. Tetraacyldisaccharide 4'kinase (glucosediaminyl)
   ATP + Lipid A Disaccharide (glucosediaminyl) -> ADP + H+ + 2,3,2'3'-Tetrakis(beta-hydroxymyristoyl)-D-glucosaminyl-1,6-beta-D-glucosediaminyl 1,4'-bisphosphate  (cytosol)
   Genes: WP_038234973.1

13. 3-deoxy-D-manno-octulosonic acid transferase (glucosediaminyl)
   CMP-3-deoxy-D-manno-octulosonate + 2,3,2'3'-Tetrakis(beta-hydroxymyristoyl)-D-glucosaminyl-1,6-beta-D-glucosediaminyl 1,4'-bisphosphate -> CMP + H+ + KDO-lipid IV(A) (glucosediaminyl)  (cytosol)
   Genes: WP_038237831.1

14. 3-deoxy-D-manno-octulosonic acid transferase (glucosediaminyl)
   CMP-3-deoxy-D-manno-octulosonate + KDO-lipid IV(A) (glucosediaminyl) -> CMP + H+ + KDO(2)-lipid IV(A) (glucosediaminyl)  (cytosol)
   Genes: WP_038237831.1

15. Endotoxin Synthesis (lauroyl transferase) (glucosediaminyl)
   Dodecanoyl-ACP (n-C12:0ACP) + KDO(2)-lipid IV(A) (glucosediaminyl) -> Acyl carrier protein + KDO(2)-lipid IV(A) with laurate (glucosediaminyl)  (cytosol)

16. Endotoxin Synthesis (myristoyl transferase) (glucosediaminyl)
   Myristoyl-ACP (n-C14:0ACP) + KDO(2)-lipid IV(A) with laurate (glucosediaminyl) -> Acyl carrier protein + KDO(2)-lipid (A) (glucosediaminyl)  (cytosol)

17. Heptosyltransferase I (LPS core synthesis) (glucosediaminyl)
   ADP-L-glycero-D-manno-heptose + KDO(2)-lipid (A) (glucosediaminyl) -> ADP + H+ + Heptosyl-kdo2-lipidA (glucosediaminyl)  (cytosol)

18. Heptosyltransferase II (LPS core synthesis) (glucosediaminyl)
   ADP-L-glycero-D-manno-heptose + Heptosyl-kdo2-lipidA (glucosediaminyl) -> ADP + H+ + Heptosyl-heptosyl-kdo2-lipidA (glucosediaminyl)  (cytosol)
   Genes: WP_051915353.1

19. Glucosyltransferase (LPS core synthesis) (glucosediamine) (glucosyl-(1->4Hep1)-heptosyl-(1->3)-heptosyl-(1->5)-kdo2-lipidA)
   UDPglucose + Heptosyl-heptosyl-kdo2-lipidA (glucosediaminyl) -> H+ + UDP + Glucosyl-heptosyl-heptosyl-kdo2-lipidA (glucosediamine)  (cytosol)
   Genes: WP_081889253.1

20. Heptosyltransferase (LPS core synthesis) (glucosediamine) (heptosyl-(1->3Hep2)-glucosyl-(1->4Hep1)-heptosyl-(1->3)-heptosyl-(1->5)-kdo2-lipidA)
   ADP-L-glycero-D-manno-heptose + Glucosyl-heptosyl-heptosyl-kdo2-lipidA (glucosediamine) -> ADP + H+ + Heptosyl-glucosyl-heptosyl-heptosyl-kdo2-lipidA (glucosediamine)  (cytosol)

21. Geobacter metallireucens modelified lipid A transport via ABC system (periplasm)
   ATP [cytosol] + H2O [cytosol] + Heptosyl-glucosyl-heptosyl-heptosyl-kdo2-lipidA (glucosediamine) [cytosol] -> ADP [cytosol] + H+ [cytosol] + Phosphate [cytosol] + Heptosyl-glucosyl-heptosyl-heptosyl-kdo2-lipidA (glucosediamine) [periplasm]
   Genes: WP_038232283.1

22. 4-amino-4-deoxy-L-arabinotransferase (LPS lipid A modification, periplasmic face of membrane))
   Undecaprenyl phosphate-4-amino-4-deoxy-L-arabinose + Heptosyl-glucosyl-heptosyl-heptosyl-kdo2-lipidA (glucosediamine) -> Undecaprenyl phosphate + 4-Amino-4-deoxy-L-arabinose modified core oligosaccharide lipid A (G. metallireducens, variant 2)  (periplasm)
   Genes: WP_038238907.1

23. G. metallireducens core lipid A transport via ABC system (periplasm to extracellular)
   ATP [cytosol] + H2O [cytosol] + 4-Amino-4-deoxy-L-arabinose modified core oligosaccharide lipid A (G. metallireducens, variant 2) [periplasm] -> ADP [cytosol] + H+ [cytosol] + Phosphate [cytosol] + 4-Amino-4-deoxy-L-arabinose modified core oligosaccharide lipid A (G. metallireducens, variant 2) [extracellular space]

24. Undecaprenyl phosphate transport (cytoplasm to periplasm)
   Undecaprenyl phosphate [periplasm] -> Undecaprenyl phosphate [cytosol]

25. Galactosyltransferase LPS O antigen biosynthesis
   Undecaprenyl phosphate + UDPgalactose -> UMP + Undecaprenyl-diphosphate-galactose  (cytosol)

26. Rhamnosyl transferase LPS O antigen biosynthesis
   DTDP-L-rhamnose + Undecaprenyl-diphosphate-galactose -> DTDP + H+ + Undecaprenyl-diphosphate-galactose-rhamnose  (cytosol)

27. Mannosyl transferase LPS O antigen biosynthesis
   GDP-D-mannose + Undecaprenyl-diphosphate-galactose-rhamnose -> GDP + H+ + Undecaprenyl-diphosphate-galactose-rhamnose-mannose  (cytosol)

28. Abequosyl transferase LPS O antigen biosynthesis
   Undecaprenyl-diphosphate-galactose-rhamnose-mannose + CDP-abequose -> CDP + H+ + Undecaprenyl diphosphate galactose-rhamnose-mannose-abequose  (cytosol)

29. UDP-N-2,N-3-di-(3-hydroxyacyl)glucosediamine pyrophosphatase
   H2O + UDP-2,3-bis(3-hydroxytetradecanoyl)glucosediamine -> 2 H+ + UMP + 2,3-Bis(3-hydroxytetradecanoyl)-beta-D-glucosediamine 1-phosphate  (cytosol)
   Genes: WP_038236378.1

30. UDP-3-O-acetylglucosamine deacetylase, EC 3.5.1.108
   H2O + UDP-3-O-(3-hydroxytetradecanoyl)-N-acetylglucosamine -> Acetate + UDP-3-O-(3-hydroxytetradecanoyl)-D-glucosamine  (cytosol)
   Genes: WP_038232697.1

31. UDP-3-O-(3-hydroxymyristoyl)glucosamine acyltransferase, EC 2.3.1.191
   (R)-3-Hydroxytetradecanoyl-[acyl-carrier protein] + UDP-3-O-(3-hydroxytetradecanoyl)-D-glucosamine -> Acyl carrier protein + H+ + UDP-2,3-bis(3-hydroxytetradecanoyl)glucosamine  (cytosol)
   Genes: WP_038232607.1 or WP_038232696.1

32. Lipid A disaccaride synthase, EC 2.4.1.182
   2,3-Bis(3-hydroxytetradecanoyl)-beta-D-glucosaminyl 1-phosphate + UDP-2,3-bis(3-hydroxytetradecanoyl)glucosamine -> H+ + Lipid A Disaccharide + UDP  (cytosol)
   Genes: WP_038235758.1

33. Tetraacyldisaccharide 4'kinase, EC 2.7.1.130
   ATP + Lipid A Disaccharide -> ADP + H+ + 2,3,2'3'-Tetrakis(beta-hydroxymyristoyl)-D-glucosaminyl-1,6-beta-D-glucosamine 1,4'-bisphosphate  (cytosol)
   Genes: WP_038234973.1

34. UDP-sugar hydrolase, EC 3.6.1.54
   H2O + UDP-2,3-bis(3-hydroxytetradecanoyl)glucosamine -> 2 H+ + 2,3-Bis(3-hydroxytetradecanoyl)-beta-D-glucosaminyl 1-phosphate + UMP  (cytosol)
   Genes: WP_038236378.1

35. Endotoxin Synthesis (myristoyl transferase)
   KDO(2)-lipid IV(A) with palmitoleoyl + Myristoyl-ACP (n-C14:0ACP) -> Acyl carrier protein + Cold adapted KDO(2)-lipid (A)  (cytosol)

36. Lipid (cold) A transport via ABC system (periplasm)
   ATP [cytosol] + H2O [cytosol] + Cold adapted KDO(2)-lipid (A) [cytosol] -> ADP [cytosol] + H+ [cytosol] + Phosphate [cytosol] + Cold adapted KDO(2)-lipid (A) [periplasm]
   Genes: WP_038232283.1 or WP_038238623.1

37. Cold lipid A transport via vector (periplasm to extracellular)
   Cold adapted KDO(2)-lipid (A) [periplasm] -> Cold adapted KDO(2)-lipid (A) [extracellular space]

38. Sedoheptulose 7-phosphate isomerase, EC 5.3.1.28
   Sedoheptulose 7-phosphate -> D-Glycero-D-manno-heptose 7-phosphate  (cytosol)
   Genes: WP_038232031.1

39. D-glycero-D-manno-heptose 7-phosphate kinase
   ATP + D-Glycero-D-manno-heptose 7-phosphate -> ADP + D-Glycero-D-manno-heptose 1,7-bisphosphate + H+  (cytosol)
   Genes: WP_038237251.1

40. D-glycero-D-manno-heptose 1,7-bisphosphate phosphatase
   D-Glycero-D-manno-heptose 1,7-bisphosphate + H2O -> D-Glycero-D-manno-heptose 1-phosphate + Phosphate  (cytosol)

41. D-glycero-D-manno-hepose 1-phosphate adenyltransferase, EC 2.7.7.70
   ATP + D-Glycero-D-manno-heptose 1-phosphate + H+ -> ADP-D-glycero-D-manno-heptose + Diphosphate  (cytosol)
   Genes: WP_038237251.1

42. ADP-D-glycero-D-manno-heptose epimerase, EC 5.1.3.20
   ADP-D-glycero-D-manno-heptose -> ADP-L-glycero-D-manno-heptose  (cytosol)

43. UDP-N-acetylglucosamine 3-dehydrogenase, NAD-dependent
   Nicotinamide adenine dinucleotide + UDP-N-acetyl-D-glucosamine <-> H+ + Nicotinamide adenine dinucleotide - reduced + UDP-2-acetamido-2-deoxy-alpha-D-ribo-hexopyranos-3-ulose  (cytosol)
   Genes: WP_038232471.1

44. UDP-2-acetamido-2-deoxy-alpha-D-ribo-hexopyranos-3-ulose 3-aminotransferase
   L-Glutamate + UDP-2-acetamido-2-deoxy-alpha-D-ribo-hexopyranos-3-ulose <-> 2-Oxoglutarate + UDP-2-N-acetylglucose-2,3-diamine  (cytosol)
   Genes: WP_038237834.1

45. UDP-4''-ketopentose:UDP-4-amino-4-deoxy-L-arabinose aminotransferase, EC 2.6.1.87
   L-Glutamate + UDP-4-keto-pyranose <-> 2-Oxoglutarate + Uridine 5''-diphospho-{beta}-4-deoxy-4-amino-L-arabinose  (cytosol)
   Genes: WP_038232022.1 or WP_038233602.1

46. UDP-glucuronate C-4'' decarboxylase, EC 1.1.1.305
   Nicotinamide adenine dinucleotide + UDP-D-glucuronate -> CO2 + Nicotinamide adenine dinucleotide - reduced + UDP-4-keto-pyranose  (cytosol)

47. Transport (cytoplasm to periplasm)
   Undecaprenyl phosphate-4-amino-4-deoxy-L-arabinose [cytosol] -> Undecaprenyl phosphate-4-amino-4-deoxy-L-arabinose [periplasm]

Genes: WP_038233056.1, WP_081889253.1, WP_038232283.1, WP_038237251.1, WP_051915353.1, WP_081889183.1, WP_038233328.1, WP_038238525.1, WP_038238907.1, WP_038238623.1, WP_038235758.1, WP_038237831.1, WP_038232031.1, WP_038234973.1, WP_038232607.1, WP_038232696.1, WP_038232471.1, WP_038237834.1, WP_038232698.1, WP_038232022.1, WP_038233602.1, WP_038232697.1, WP_038236378.1

Subsystem: Lipopolysaccharide Biosynthesis / Recycling